2853160.3 (emmamglass/ProbioticsAndWomensHealth): genome-scale metabolic model of Streptococcus vulneris
File 2853160.3.sbml in the GitHub repository emmamglass/ProbioticsAndWomensHealth.

The model has 898 reactions, 1008 metabolites and 615 genes. Metabolites by compartment: cytosol 958, extracellular 50.
The model file names no subsystems; reactions are grouped by the subsystem or pathway that their identifiers have in BiGG, VMH, KEGG or MetaCyc, so a group may be only a fragment of its pathway.

Subsystems (reactions, genes):
- Reactions with no subsystem: 79, 88
- Purine metabolism: 66, 64
- Pyrimidine metabolism: 55, 43
- Exchange and demand reactions: 51, 0
- Transport: 44, 0
- Fatty acid biosynthesis: 35, 12
- Glycolysis / Gluconeogenesis: 24, 34
- Cysteine and methionine metabolism: 24, 23
- Metabolism of xenobiotics by cytochrome P450: 20, 4
- Phenylalanine, tyrosine and tryptophan biosynthesis: 19, 32
- Amino sugar and nucleotide sugar metabolism: 18, 20
- Arginine and proline metabolism: 17, 18
- Valine, leucine and isoleucine biosynthesis: 17, 10
- Galactose metabolism: 15, 21
- Folate biosynthesis: 15, 10
- Pentose phosphate pathway: 14, 17
- Glycine, serine and threonine metabolism: 14, 20
- One carbon pool by folate: 14, 12
- Alanine, aspartate and glutamate metabolism: 13, 15
- Nicotinate and nicotinamide metabolism: 13, 16
- Lysine biosynthesis: 13, 15
- Pantothenate and CoA biosynthesis: 13, 11
- Starch and sucrose metabolism: 12, 17
- Valine, leucine and isoleucine degradation: 11, 5
- Porphyrin and chlorophyll metabolism: 10, 15
- Terpenoid backbone biosynthesis: 10, 7
- Fructose and mannose metabolism: 10, 18
- Phenylalanine metabolism: 10, 14
- Glycerophospholipid metabolism: 10, 9
- Thiamine metabolism: 9, 12
- Drug metabolism - other enzymes: 9, 11
- Ubiquinone and other terpenoid-quinone biosynthesis: 9, 6
- Pyruvate metabolism: 8, 14
- Naphthalene degradation: 8, 5
- Peptidoglycan biosynthesis: 7, 8
- Fatty acid elongation: 7, 1
- Chlorocyclohexane and chlorobenzene degradation: 6, 3
- Glutathione metabolism: 6, 8
- Selenocompound metabolism: 6, 15
- Vitamin B6 metabolism: 6, 3
- Glucosinolate biosynthesis: 6, 1
- Aminobenzoate degradation: 5, 8
- Glycerolipid metabolism: 5, 7
- Benzoate degradation: 5, 5
- Riboflavin metabolism: 4, 11
- Drug metabolism - cytochrome P450: 4, 4
- Propanoate metabolism: 4, 6
- Chloroalkane and chloroalkene degradation: 4, 5
- Methane metabolism: 4, 5
- Nitrotoluene degradation: 4, 2
- Sulfur metabolism: 4, 4
- Polycyclic aromatic hydrocarbon degradation: 4, 1
- Ethylbenzene degradation: 4, 1
- Limonene and pinene degradation: 4, 1
- Glyoxylate and dicarboxylate metabolism: 3, 5
- D-Glutamine and D-glutamate metabolism: 3, 4
- Xylene degradation: 3, 2
- Biotin metabolism: 3, 3
- Inositol phosphate metabolism: 3, 2
- Tryptophan metabolism: 3, 5
- Nitrogen metabolism: 3, 5
- Pentose and glucuronate interconversions: 3, 3
- Lipopolysaccharide biosynthesis: 3, 3
- Sphingolipid metabolism: 3, 6
- D-Alanine metabolism: 3, 6
- Streptomycin biosynthesis: 2, 6
- Styrene degradation: 2, 4
- Arachidonic acid metabolism: 2, 3
- Taurine and hypotaurine metabolism: 2, 4
- Fatty Acid Degradation: 2, 5
- Aminoacyl-tRNA biosynthesis: 2, 6
- Butirosin and neomycin biosynthesis: 2, 4
- Cyanoamino acid metabolism: 2, 2
- Phenylpropanoid biosynthesis: 2, 3
- Lipoic acid metabolism: 2, 1
- Butanoate metabolism: 2, 2
- Carbon fixation in photosynthetic organisms: 2, 3
- S-methyl-5'-thioadenosine degradation III: 1, 4
- base-degraded thiamine salvage: 1, 2
- Polyketide sugar unit biosynthesis: 1, 1
- Biosynthesis of type II polyketide products: 1, 1
- superpathway of seleno-compound metabolism: 1, 1
- Citrate cycle (TCA cycle): 1, 1
- cyanate degradation: 1, 1
- Tyrosine metabolism: 1, 4
- Retinol metabolism: 1, 4
- Glycosphingolipid biosynthesis - ganglio series: 1, 4
- pyruvate fermentation to acetate and lactate I: 1, 4
- molybdenum cofactor biosynthesis: 1, 2
- lactose degradation II: 1, 3
- beta-Alanine metabolism: 1, 1
- unsaturated, even numbered fatty acid beta-oxidation: 1, 1
- glycerol degradation V: 1, 2
- Carotenoid biosynthesis: 1, 1
- N-Glycan biosynthesis: 1, 2
- Synthesis and degradation of ketone bodies: 1, 1
- Biosynthesis of unsaturated fatty acids: 1, 2
- Penicillin and cephalosporin biosynthesis: 1, 1
- Biosynthesis of ansamycins: 1, 2
- superpathway of cytosolic glycolysis (plants), pyruvate dehydrogenase and TCA cycle: 1, 1
- Steroid hormone biosynthesis: 1, 1
- Biosynthesis of vancomycin group antibiotics: 1, 1
- L-lysine biosynthesis I: 1, 0
- iron reduction and absorption: 1, 0
- assimilatory sulfate reduction II: 1, 0
- L-methionine biosynthesis IV (archaea): 1, 0
- hydrogen production I: 1, 0
- nitrogen fixation II (flavodoxin): 1, 0
- 1,3-propanediol biosynthesis (engineered): 1, 0
- nitrite-dependent anaerobic methane oxidation: 1, 0

Biomass reaction Biomass Reaction: 0.4 Protein biosynthesis + 0.15 RNA transcription + 0.05 DNA replication + 0.05 Lipid + 0.2 Cofactor Pool + 20 H2O + 20 ATP => Biomass + 20 ADP + 20 Phosphate